Fatty acids biosynthesis in Eubacterium minutum ATCC 700079

Genome GCA_003433295.1 (Clostridia); 13 of 15 orthologous groups present.

- AccA, Acetyl-CoA carboxylase alpha subunit (COG0825; EC 6.4.1.2): AXF21_06420 (ASS41537.1, 270 aa)
  hydrogencarbonate + acetyl-CoA + ATP = malonyl-CoA + ADP + phosphate + H(+)
- AccB, Biotin carboxyl carrier protein (COG0511): AXF21_06405 (ASS41534.1, 165 aa)
- AccD, Acetyl-CoA carboxylase beta subunit (COG0777; EC 6.4.1.2): AXF21_06415 (ASS41536.1, 287 aa)
  hydrogencarbonate + acetyl-CoA + ATP = malonyl-CoA + ADP + phosphate + H(+)
- FabD, Malonyl CoA-acyl carrier protein transacylase (COG0331; EC 2.3.1.39): AXF21_06440 (ASS41541.1, 318 aa)
  holo-[ACP] + malonyl-CoA = malonyl-[ACP] + CoA
- FabH, 3-oxoacyl-[acyl-carrier-protein] synthase III (COG0332; EC 2.3.1.41;EC 2.3.1.180): AXF21_06425 (ASS41538.1, 310 aa)
  a fatty acyl-[ACP] + malonyl-[ACP] + H(+) = a 3-oxoacyl-[ACP] + holo-[ACP] + CO2; malonyl-[ACP] + acetyl-CoA + H(+) = 3-oxobutanoyl-[ACP] + CO2 + CoA
- FabG, 3-oxoacyl-[acyl-carrier-protein] reductase (COG1028; EC 1.1.1.100): AXF21_02545 (ASS40891.1, 308 aa), AXF21_06450 (ASS41543.1, 227 aa)
  a (3R)-hydroxyacyl-[ACP] + NADP(+) = a 3-oxoacyl-[ACP] + NADPH + H(+)
- FabA, 3-hydroxymyristoyl/3-hydroxydecanoyl-[acyl carrier protein] dehydratase (COG0764; EC 4.2.1.59): AXF21_06460 (ASS41545.1, 141 aa)
  a (3R)-hydroxyacyl-[ACP] = a (2E)-enoyl-[ACP] + H2O
- FabB, 3-oxoacyl-[acyl-carrier-protein] synthase (COG0304; EC 2.3.1.41): AXF21_06455 (ASS41544.1, 414 aa)
  a fatty acyl-[ACP] + malonyl-[ACP] + H(+) = a 3-oxoacyl-[ACP] + holo-[ACP] + CO2
- PaaJ, Acetyl-CoA acetyltransferase (COG0183; EC 2.3.1.9): AXF21_06830 (ASS41605.1, 395 aa)
  2 acetyl-CoA = acetoacetyl-CoA + CoA
- FadB, 3-hydroxyacyl-CoA dehydrogenase (COG1250; EC 1.1.1.35): AXF21_05190 (ASS41332.1, 282 aa)
  a (3S)-3-hydroxyacyl-CoA + NAD(+) = a 3-oxoacyl-CoA + NADH + H(+)
- CaiD, Enoyl-CoA hydratase/carnithine racemase (COG1024; EC 4.2.1.17;EC 4.2.1.149): AXF21_01905 (ASS40795.1, 258 aa)
  (1) a 4-saturated-(3S)-3-hydroxyacyl-CoA = a (3E)-enoyl-CoA + H2O. (2) a (3S)-3-hydroxyacyl-CoA = a (2E)-enoyl-CoA + H2O; (R)-carnitinyl-CoA = crotonobetainyl-CoA + H2O
- CaiA, Acyl-CoA dehydrogenase (COG1960; EC 1.3.99.-): AXF21_03860 (ASS41114.1, 381 aa), AXF21_05890 (ASS41451.1, 392 aa)
- AcpP, Acyl carrier protein (COG0236): AXF21_04040 (ASS41144.1, 77 aa), AXF21_06400 (ASS41533.1, 76 aa)
Not found in this genome: AccC (COG0439), FabI (COG0623)
